Organism: Oryza sativa ssp. indica
Source: MapMan bin assignment (PLAZA 5.0)

Genes assigned to this bin (4):
OsR498G0101917000.01, OsR498G0101972900.01, OsR498G0203948900.01, OsR498G0407485900.01

MapMan bin: Protein biosynthesis > translation elongation > eEF2 mRNA-translocation factor activity > mRNA-translocation factor (eEF2)
Identifier: 17.5.2.1
Parent bin: Protein biosynthesis > translation elongation > eEF2 mRNA-translocation factor activity
